Organism: secondary endosymbiont of Ctenarytaina eucalypti. Proteins placed by automatic annotation (unreviewed entries).

Sub-pathway: FMN from riboflavin (ATP route)
Step 1 of 1: riboflavin kinase (EC 2.7.1.26); FAD synthase (EC 2.7.7.2). Genes: A359_05410 (J3YS33)
  riboflavin + ATP = FMN + ADP + H(+) [RHEA:14357]
  FMN + ATP + H(+) = FAD + diphosphate [RHEA:17237]

Pathway: FMN biosynthesis (cofactor biosynthesis) in secondary endosymbiont of Ctenarytaina eucalypti.
